Malonyl-CoA biosynthesis in Cereibacter azotoformans

Class: Lipid metabolism. Proteins placed by automatic annotation (unreviewed entries).

Sub-pathway: malonyl-CoA from acetyl-CoA
Step 1 of 1: biotin carboxylase (EC 6.3.4.14). Genes: C8J28_10217 (A0A2T5KCX9)
  N(6)-biotinyl-L-lysyl-[protein] + hydrogencarbonate + ATP = N(6)-carboxybiotinyl-L-lysyl-[protein] + ADP + phosphate + H(+) [RHEA:13501]
Step 1 of 1: acetyl-CoA carboxytransferase (EC 2.1.3.15). Genes: accD (C8J28_11282, A0A2T5K2Y6), accA (C8J28_108114, A0A2T5K7J2)
  N(6)-carboxybiotinyl-L-lysyl-[protein] + acetyl-CoA = N(6)-biotinyl-L-lysyl-[protein] + malonyl-CoA [RHEA:54728]
